Riboflavin/FAD biosynthesis in Erwinia amylovora ATCC 49946

Genome GCF_000027205.1 (Gammaproteobacteria); 8 of 12 orthologous groups present.

- ribA, GTP cyclohydrolase II (COG0807; EC 3.5.4.25): EAM_RS08990 (WP_004157733.1, 196 aa)
- ArfB, 2-amino-5-formylamino-6-ribosylaminopyrimidin-4-one 5'-monophosphate deformylase (COG1402; EC 3.5.1.102): EAM_RS14600 (WP_004161787.1, 250 aa)
- RibD1, Diaminohydroxyphosphoribosylaminopyrimidine deaminase (COG0117; EC 3.5.4.26): EAM_RS04745 (WP_004156265.1, 367 aa)
- RibD2, 5-amino-6-(5-phosphoribosylamino)uracil reductase (COG1985; EC 1.1.1.193): EAM_RS04745 (WP_004156265.1, 367 aa)
- RibB, 3,4-dihydroxy-2-butanone 4-phosphate synthase (COG0108; EC 4.1.99.12): EAM_RS14660 (WP_004155223.1, 218 aa)
- RibE, 6,7-dimethyl-8-ribityllumazine synthase (COG0054; EC 2.5.1.78): EAM_RS04750 (WP_004156266.1, 156 aa)
- RibC, Riboflavin synthase (COG0307; EC 2.5.1.9): EAM_RS08055 (WP_004157416.1, 221 aa)
- RibF1, FAD synthase (COG0196; EC 2.7.7.2): EAM_RS03210 (WP_004159767.1, 312 aa)
Not found in this genome: gch3 (COG2429), RibCA (COG1731), RifK (COG1339), RibL (COG0615)
